Carbohydrates and related molecules in Catenuloplanes japonicus NRRL B 16061
Subsystem of EMBL GEMs Catenuloplanes japonicus NRRL B 16061, a genome-scale metabolic model of Catenuloplanes japonicus NRRL B 16061. It holds 14 reactions and 8 genes.
The model file names no subsystems; reactions are grouped by the subsystem or pathway that their identifiers have in BiGG, VMH, KEGG or MetaCyc, so a group may be only a fragment of its pathway.

reaction | equation | compartment | EC | gene rule | PMID
AAMYL_1: Alpha amylase | Starch => Dextrin | extracellular space | 3.2.1.1 | WP_085066587.1 | -
ALDD3: Aldehyde dehydrogenase  propanal  NAD | H2O + NAD+ + Propanal => 2 H+ + NADH + Propionate (n-C3:0) | cytosol | - | WP_033346750.1 | -
ALDD31_1: Aldehyde dehydrogenase  aminoacetaldehyde  NAD | H2O + NAD+ + Aminoacetaldehyde => Glycine + H+ + NADH | cytosol | - | WP_033346750.1 | -
ALDD6: Aldehyde dehydrogenase  hexanal  NAD | H2O + NAD+ + Hexanal => 2 H+ + Hexanoate (n-C6:0) + NADH | cytosol | 1.2.1.3, 1.2.1.36, 1.2.1.48 | WP_033346750.1 | -
ARABRr: Arabinose reductase | L-Arabinose + H+ + NADPH <=> NADP+ + L Arabinitol | cytosol | 1.1.1.2, 1.1.1.21 | WP_033341535.1 | -
BG_CELLB: Beta glucosidase  cellobiose | H2O + Cellobiose => 2 D-Glucose | extracellular space | 3.2.1.21, 3.2.1.74 | WP_033344661.1 | -
BG_MADG: Beta glucosidase  methyl alpha D glucoside | H2O + Alpha Methyl D glucoside => D-Glucose + Methanol | extracellular space | 3.2.1.21 | WP_033344661.1 | -
BG_MBDG: Beta glucosidase | H2O + Beta Methylglucoside => D-Glucose + Methanol | extracellular space | 3.2.1.21 | WP_033344661.1 | -
GLCRD_1: Glucarate dehydratase | D-Glucarate => H2O + 5 Dehydro 4 deoxy D glucarate | cytosol | 4.2.1.40 | WP_033338728.1 | -
GLCRAL_1: 5 dehydro 4 deoxyglucarate aldolase | 5 Dehydro 4 deoxy D glucarate => Pyruvate + 2 Hydroxy 3 oxopropanoate | cytosol | 4.1.2.20 | - | -
HOXPRx: 2 hydroxy 3 oxopropionate reductase  NAD | (R)-Glycerate + NAD+ <=> H+ + NADH + 2 Hydroxy 3 oxopropanoate | cytosol | 1.1.1, 1.1.1.60 | - | -
LAAF: Alpha N arabinofuranosidase | 3 H2O + Alpha L Arabinan => 3 L-Arabinose | extracellular space | - | WP_033337786.1 or WP_033341067.1 | -
PGMT_B: B phosphoglucomutase | Beta D glucose 6 phosphate <=> Beta D Glucose 1 phosphate | cytosol | 5.4.2.6 | - | -
S6PG: Salicin 6 phosphate glucohydrolase | H2O + Salicin 6-phosphate => D-Glucose 6-phosphate + 2 Hydroxymethyl phenol | cytosol | 3.2.1.86 | WP_033344661.1 or WP_033344984.1 | -